DTDP-L-rhamnose biosynthesis in Terribacillus halophilus

Class: Carbohydrate biosynthesis. Proteins placed by automatic annotation (unreviewed entries).

Other members. Genes: SAMN05421663_10261 (A0A1G6KLY0)
